MapMan bin: Coenzyme metabolism > S-adenosyl methionine (SAM) cycle > S-adenosyl methionine synthetase
Species: Avicennia marina
Database: MapMan bin assignment (PLAZA 5.0)
Identifier: 7.3.1
Parent bin: Coenzyme metabolism > S-adenosyl methionine (SAM) cycle

Genes assigned to this bin (4):
- MSTRG.10327
- MSTRG.16418
- MSTRG.20365
- MSTRG.26690
